One subsystem of EMBL GEMs Bacillus gobiensis FJAT 4402, a genome-scale metabolic model of Bacillus gobiensis FJAT 4402: 4 reactions and 3 genes.
The model file names no subsystems; reactions are grouped by the subsystem or pathway that their identifiers have in BiGG, VMH, KEGG or MetaCyc, so a group may be only a fragment of its pathway.

- DCMP + H+ + H2O <-> DUMP + Ammonium in the cytosol. DCMP deaminase (EC 3.5.4.12), encoded by WP_098945217.1.
- Cytosine + Alpha-D-Ribose 1-phosphate -> Cytidine + Phosphate in the cytosol. Pyrimidine-nucleoside phosphorylase (cytosine) (EC 2.4.2.2), encoded by WP_053603240.1.
- Cytidine + ITP -> CMP + H+ + IDP in the cytosol. ITP:cytidine 5'-phosphotransferase (EC 2.7.1.48), encoded by WP_053603559.1.
- ITP + Uridine -> H+ + IDP + UMP in the cytosol. Uridine kinase (ITP:Uridine) (EC 2.7.1.48), encoded by WP_053603559.1.

Subsystem: Pyrimidine metabolism